Pyruvate metabolism in Glutamicibacter sp.
Subsystem of Glutamicibacter_sp__S1_bc1__testmultiplegenomes_RAST_fbamodel_SEED_model (TheMEMOLab/SalmonMicrobialGenomeAtlas_SMGA), a genome-scale metabolic model of Glutamicibacter sp.. It holds 6 reactions and 7 genes.
The model file names no subsystems; reactions are grouped by the subsystem or pathway that their identifiers have in BiGG, VMH, KEGG or MetaCyc, so a group may be only a fragment of its pathway.

1. acetyl CoA glyoxylate C acetyltransferase thioester hydrolysing carboxymethyl forming, EC 2.3.3.9, 4.1.3.2
   H2O + Acetyl-CoA + Glyoxalate => CoA + H+ + L-Malate  (cytosol_0)
   Genes: Glutamicibacter_sp._S1_bc1__testmultiplegenomes.RAST.CDS.1862 or Glutamicibacter_sp._S1_bc1__testmultiplegenomes.RAST.CDS.2329

2. (S)-Malate:(acceptor) oxidoreductase, EC 1.1.5.4
   FAD + H+ + L-Malate <=> Oxaloacetate + FADH2  (cytosol_0)
   Genes: Glutamicibacter_sp._S1_bc1__testmultiplegenomes.RAST.CDS.3485

3. S malate NAD plus oxidoreductase decarboxylating, EC 1.1.1.38, 1.1.1.39
   NAD + L-Malate => NADH + CO2 + Pyruvate  (cytosol_0)
   Genes: Glutamicibacter_sp._S1_bc1__testmultiplegenomes.RAST.CDS.1300

4. (S)-Lactate:ferricytochrome-c 2-oxidoreductase, EC 1.1.2.3
   2 Cytochrome c3+ + L-Lactate <=> Pyruvate + 2 H+ + 2 Cytochrome c2+  (cytosol_0)
   Genes: Glutamicibacter_sp._S1_bc1__testmultiplegenomes.RAST.CDS.1479

5. (S)-Malate:NADP+ oxidoreductase(oxaloacetate-decarboxylating), EC 1.1.1.40
   NADP + L-Malate => NADPH + CO2 + Pyruvate  (cytosol_0)
   Genes: Glutamicibacter_sp._S1_bc1__testmultiplegenomes.RAST.CDS.1863

6. (S)-lactaldehyde:NAD+ oxidoreductase, EC 1.2.1.-, 1.2.1.21, 1.2.1.22
   H2O + NAD + L-Lactaldehyde <=> NADH + 2 H+ + L-Lactate  (cytosol_0)
   Genes: Glutamicibacter_sp._S1_bc1__testmultiplegenomes.RAST.CDS.1850